AGORA2 Bacteroides cellulosilyticus ERR2221326: Unassigned
Organism: Bacteroides cellulosilyticus ERR2221326
4 reactions and 7 genes.

1. Oxaloacetate Decarboxylase (OAADC), EC 1.1.1.38, 1.1.1.40, 4.1.1.-, 4.1.1.3
   H+ + Oxaloacetate => CO2 + Pyruvate  (cytosol)
   Genes: ERR2221326.contigs.RAST.CDS.5245 or (ERR2221326.contigs.RAST.CDS.3021 or ERR2221326.contigs.RAST.CDS.5244) or (ERR2221326.contigs.RAST.CDS.5243 or ERR2221326.contigs.RAST.CDS.3177)
   KEGG R00219; MetaNetX MNXR102097

2. ATP:(R)-Glycerate 3-Phosphotransferase Ec:2.7.1.31 (r0339)
   ATP + D-glycerate => 3-Phospho-D-glycerate + ADP + H+  (cytosol)
   Genes: ERR2221326.contigs.RAST.CDS.3045
   MetaNetX MNXR2756

3. Isocitrate:NADP+ Oxidoreductase (Decarboxylating) Ec:1.1.1.42 (r0422)
   Isocitrate + NADP+ <=> oxalatosuccinate(3-) + H+ + NADPH  (cytosol)
   Genes: ERR2221326.contigs.RAST.CDS.4722
   KEGG R01899; MetaNetX MNXR105340

4. Oxalosuccinate:NADP+ Oxidoreductase (Decarboxylating) Ec:1.1.1.42 (r0082)
   oxalatosuccinate(3-) + H+ => 2-Oxoglutarate + CO2  (cytosol)
   Genes: ERR2221326.contigs.RAST.CDS.4722
   KEGG R00268; MetaNetX MNXR105305